A KEGG organism pathway
Organism: Vibrio aquimaris (Prokaryotes > Bacteria > other Gammaproteobacteria > Vibrio)
Genes are placed on KEGG's reference pathway by orthology. The organism may not use every step.
Only part of this genome's gene assignments is listed here.

[Genes]
icd2 (FIV01_05510): Isocitrate dehydrogenase [NADP] 2 [K00031; EC 1.1.1.42]
pucG (FIV01_01690): Purine catabolism protein PucG [K00830; EC 2.6.1.44, 2.6.1.45, 2.6.1.51]
yngG (FIV01_16045): Hydroxymethylglutaryl-CoA lyase YngG [K01640; EC 4.1.3.4]
FIV01_02255: Long-chain-fatty-acid--CoA ligase FadD15 [K01897; EC 6.2.1.3]
FIV01_02895: Long-chain-fatty-acid--CoA ligase FadD15 [K01897; EC 6.2.1.3]
fadD (FIV01_09930): Long-chain-fatty-acid--CoA ligase [K01897; EC 6.2.1.3]
nudC (FIV01_01335): NADH pyrophosphatase [K03426; EC 3.6.1.22]
srpA (FIV01_04360): Catalase-related peroxidase precursor [K03781; EC 1.11.1.6]
katA (FIV01_04585): Catalase [K03781; EC 1.11.1.6]
katB (FIV01_14415): Catalase precursor [K03781; EC 1.11.1.6]
sodA (FIV01_01190): Superoxide dismutase [Mn] [K04564; EC 1.15.1.1]
sodB (FIV01_04930): Superoxide dismutase [Fe] [K04564; EC 1.15.1.1]
sodC (FIV01_03295): Superoxide dismutase [Cu-Zn] precursor [K04565; EC 1.15.1.1]

The pathway described above: Peroxisome - Vibrio aquimaris
KEGG pathway vaq04146
Class: Cellular Processes > Transport and catabolism
